Chorismate biosynthesis in Brachybacterium aquaticum

Class: Metabolic intermediate biosynthesis. Proteins placed by automatic annotation (unreviewed entries).

Sub-pathway: chorismate from D-erythrose 4-phosphate and phosphoenolpyruvate
Step 1 of 7: 3-deoxy-7-phosphoheptulonate synthase (EC 2.5.1.54). Genes: HNR70_001432 (A0A841A8R5), HNR70_002286 (A0A841AES1)
  D-erythrose 4-phosphate + phosphoenolpyruvate + H2O = 7-phospho-2-dehydro-3-deoxy-D-arabino-heptonate + phosphate [RHEA:14717]
Step 2 of 7: 3-dehydroquinate synthase (EC 4.2.3.4). Genes: aroB (HNR70_001347, A0A841AEG7)
  7-phospho-2-dehydro-3-deoxy-D-arabino-heptonate = 3-dehydroquinate + phosphate [RHEA:21968]
Step 3 of 7: 3-dehydroquinate dehydratase (EC 4.2.1.10). Genes: aroD (HNR70_001346, A0A841AC62)
  3-dehydroquinate = 3-dehydroshikimate + H2O [RHEA:21096]
Step 5 of 7: shikimate kinase (EC 2.7.1.71). Genes: aroK (HNR70_001348, A0A841ADV6)
  shikimate + ATP = 3-phosphoshikimate + ADP + H(+) [RHEA:13121]
Step 6 of 7: 3-phosphoshikimate 1-carboxyvinyltransferase (EC 2.5.1.19). Genes: aroA (HNR70_000889, A0A841A8B8)
  3-phosphoshikimate + phosphoenolpyruvate = 5-O-(1-carboxyvinyl)-3-phosphoshikimate + phosphate [RHEA:21256]
Step 7 of 7: chorismate synthase (EC 4.2.3.5). Genes: aroC (HNR70_001349, A0A841A9N0)
  5-O-(1-carboxyvinyl)-3-phosphoshikimate = chorismate + phosphate [RHEA:21020]
